Oxidative phosphorylation in Bursaphelenchus okinawaensis

Class: Energy metabolism. Proteins placed by automatic annotation (unreviewed entries).

Member: ribose-5-phosphate isomerase (EC 5.3.1.6). Genes: BOKJ2_LOCUS1588 (A0A811JUF9)
  aldehydo-D-ribose 5-phosphate = D-ribulose 5-phosphate [RHEA:14657]
Other members. Genes: BOKJ2_LOCUS2140 (A0A811JW23), BOKJ2_LOCUS12833 (A0A811LKW1)
